Fatty Acid Degradation in Algoriphagus alkaliphilus DSM 22703
Subsystem of EMBL GEMs Algoriphagus alkaliphilus DSM 22703, a genome-scale metabolic model of Algoriphagus alkaliphilus DSM 22703. It holds 3 reactions and 4 genes.
The model file names no subsystems; reactions are grouped by the subsystem or pathway that their identifiers have in BiGG, VMH, KEGG or MetaCyc, so a group may be only a fragment of its pathway.

1. Acyl-CoA dehydrogenase (butanoyl-CoA) (ACOAD1), EC 1.3.99.2
   Crotonoyl-CoA + H+ + NADH => Butanoyl-CoA + NAD+  (cytosol)
   Genes: WP_092728115.1 or WP_092729651.1 or WP_092730368.1

2. Acyl-CoA dehydrogenase (hexanoyl-CoA) (ACOAD2), EC 1.3.1.44
   H+ + Trans-Hex-2-enoyl-CoA + NADH => Hexanoyl-CoA (n-C6:0CoA) + NAD+  (cytosol)
   Genes: WP_092729651.1 or WP_092730368.1

3. Fatty acid  CoA ligase  tetradecanoate (FACOAL140)
   ATP + CoA + Tetradecanoate (n-C14:0) => AMP + Diphosphate + Tetradecanoyl-CoA (n-C14:0CoA)  (cytosol)
   Genes: WP_092732126.1